# Ascorbate and aldarate metabolism - Caldicellulosiruptor hydrothermalis
KEGG pathway chd00053
Organism: Caldicellulosiruptor hydrothermalis (Prokaryotes > Bacteria > other Bacillota > Caldicellulosiruptor)
The steps and any description are KEGG's general ones. This genome's genes are matched to them by orthology.
Class: Metabolism > Carbohydrate metabolism

[Reactions]
* beta-D-Glucuronoside => D-Glucuronate. H2O + beta-D-Glucuronoside <=> D-Glucuronate + Alcohol (R01478, EC 3.2.1.31). Catalysed by beta-glucuronidase: Calhy_0099.
* L-Ribulose 5-phosphate <=> D-Xylulose 5-phosphate (R05850, EC 5.1.3.4). Catalysed by L-ribulose-5-phosphate 4-epimerase: Calhy_0540.
